ABC transporters - Streptomyces incarnatus
KEGG pathway sinn02010
Organism: Streptomyces incarnatus (Prokaryotes > Bacteria > Actinomycetota > Streptomyces)
Derived from the reference map by orthology, which does not show that the pathway is active here.
Class: Environmental Information Processing > Membrane transport

The ATP-binding cassette (ABC) transporters form one of the largest known protein families, and are widespread in bacteria, archaea, and eukaryotes. They couple ATP hydrolysis to active transport of a wide variety of substrates such as ions, sugars, lipids, sterols, peptides, proteins, and drugs. The structure of a prokaryotic ABC transporter usually consists of three components; typically two integral membrane proteins each having six transmembrane segments, two peripheral proteins that bind and hydrolyze ATP, and a periplasmic (or lipoprotein) substrate-binding protein. Many of the genes for the three components form operons as in fact observed in many bacterial and archaeal genomes. On the other hand, in a typical eukaryotic ABC transporter, the membrane spanning protein and the ATP-binding protein are fused, forming a multi-domain protein with the membrane-spanning domain (MSD) and the nucleotide-binding domain (NBD).

## Interactions and regulation (reference wiring, genes placed by orthology)
- Key: -> activation, -| inhibition, => induced expression, =| repressed expression, --- binding, -+- dissociation, ..> indirect effect, -/- lost interaction, ... state change.
- Orthophosphate is linked to the complex of pstB + ABB07_20270 [pstA] + ABB07_20265 [pstC] + ABB07_20260 [pstS]/ABB07_36875 [pstS] (relation type not given)
- Teichoic acid is linked to the complex of ABB07_04960 [tagH]/ABB07_22980 [tagH] + ABB07_04965 [tagG]/ABB07_22985 [tagG] (relation type not given)
- Alkanesulfonate is linked to the complex of ABB07_01205 [ssuB] group (ABB07_01205 [ssuB], ABB07_04540 [ssuB], ABB07_07880 [ssuB], ABB07_09745 [ssuB], ABB07_16060 [ssuB], ABB07_25005 [ssuB]) + ABB07_01210 [ssuC] group (ABB07_01210 [ssuC], ABB07_04545 [ssuC], ABB07_07885 [ssuC], ABB07_09740 [ssuC], ABB07_16055 [ssuC], ABB07_25010 [ssuC]) + ABB07_01200 [ssuA] group (ABB07_01200 [ssuA], ABB07_04550 [ssuA], ABB07_07875 [ssuA], ABB07_09735 [ssuA], ABB07_16050 [ssuA], ABB07_25015 [ssuA]) (relation type not given)
- Oleandomycin is linked to the complex of ABB07_27045 [oleC4] + ABB07_27040 [oleC5] (relation type not given)
- Spermidine/Putrescine is linked to the complex of ABB07_10625 [potA]/ABB07_37310 [potA] + ABB07_10620 [potB]/ABB07_37320 [potB] + ABB07_10615 [potC]/ABB07_37315 [potC] + ABB07_10630 [potD]/ABB07_10740 [potD]/ABB07_37325 [potD] (relation type not given)
- Thiamine is linked to the complex of ABB07_10790 [thiQ] + ABB07_10795 [thiP] + ABB07_10800 [thiB] (relation type not given)
- Molybdate is linked to the complex of ABB07_31970 [modC] + ABB07_31975 [modB] + ABB07_31980 [modA] (relation type not given)
- L-Amino acid is linked to ABB07_25560 [aapJ] (relation type not given)
- L-Glutamate is linked to the complex of ABB07_10030 [gluA] + ABB07_10045 [gluD] + ABB07_10040 [gluC] + ABB07_10035 [gluB] (relation type not given)
- Maltose/Maltodextrin is linked to ABB07_20720 [msmX]/ABB07_30075 [msmX] (relation type not given)
- Betaine/Choline/L-Proline is linked to the complex of ABB07_14760 [proV]/ABB07_36365 [proV] + ABB07_14755 [proW]/ABB07_36370 [proW] + ABB07_14750 [proX]/ABB07_36375 [proX] (relation type not given)
- Betaine/Choline/L-Proline is linked to the complex of ABB07_06825 [opuBD] group (ABB07_06825 [opuBD], ABB07_06830 [opuBD], ABB07_08095 [opuBD], ABB07_08100 [opuBD]) + ABB07_06835 [opuC]/ABB07_08090 [opuC] (relation type not given)
- Galactose oligosaccharide/Cyclomaltodextrin/Maltodextrin is linked to the complex of ABB07_20720 [msmX]/ABB07_30075 [msmX] + ABB07_27175 [ganQ] + ABB07_27170 [ganP] + ABB07_27165 [cycB] (relation type not given)
- L-Valine/L-Leucine/L-Isoleucine is linked to the complex of ABB07_28325 [livF] + ABB07_28330 [livG] + ABB07_28335 [livM] + ABB07_28340 [livH] + ABB07_21305 [livK]/ABB07_28345 [livK] (relation type not given)
- Melibiose/Raffinose/Isomaltotriose is linked to the complex of ABB07_20720 [msmX]/ABB07_30075 [msmX] + ABB07_32020 [msmG] + ABB07_32015 [msmF] + ABB07_32010 [msmE] (relation type not given)
- Mannitol/D-Sorbitol is linked to the complex of ABB07_20720 [msmX]/ABB07_30075 [msmX] + ABB07_29015 [smoG] + ABB07_29020 [smoF] + ABB07_29025 [smoE] (relation type not given)
- D-Methionine is linked to the complex of ABB07_30945 [metN] + ABB07_30950 [metI] + ABB07_30955 [metQ] (relation type not given)
- Sucrose/Maltose/alpha,alpha-Trehalose is linked to the complex of ABB07_23055 [aglE]/ABB07_28790 [aglE] + ABB07_20720 [msmX]/ABB07_30075 [msmX] + ABB07_23045 [aglG]/ABB07_28800 [aglG] + ABB07_23050 [aglF]/ABB07_28795 [aglF] (relation type not given)
- Aldotetraouronic acid is linked to the complex of ABB07_10550 [lplC] + ABB07_10555 [lplB] + ABB07_10560 [lplA] (relation type not given)
- Oligopeptide is linked to the complex of ABB07_13565 [oppF] + ABB07_13570 [oppD] + ABB07_13575 [oppC] + ABB07_13580 [oppB] + ABB07_13585 [oppA] (relation type not given)
- alpha,alpha-Trehalose/Maltose is linked to the complex of ABB07_12845 [thuG] + ABB07_12850 [thuF] + ABB07_12855 [thuE]/ABB07_28780 [thuE] (relation type not given)
- N-Acetyl-D-glucosamine is linked to the complex of ABB07_08385 [ngcG] + ABB07_08390 [ngcF] + ABB07_08395 [ngcE] (relation type not given)
- Glutathione is linked to the complex of ABB07_01180 [gsiA] + ABB07_01185 [gsiD] + ABB07_01190 [gsiC] + ABB07_01175 [gsiB] (relation type not given)
- Cellobiose is linked to the complex of ABB07_20720 [msmX]/ABB07_30075 [msmX] + ABB07_23945 [cebG] + ABB07_23950 [cebF] + ABB07_23955 [cebE] (relation type not given)
- Chitobiose is linked to the complex of ABB07_03980 [chiG] + ABB07_03985 [chiF] + ABB07_03990 [chiE] (relation type not given)
- alpha-1,5-L-Arabinobiose/alpha-1,5-L-Arabinotriose/alpha-1,5-L-Arabinotetraose is linked to ABB07_20720 [msmX]/ABB07_30075 [msmX] (relation type not given)
- Chitobiose is linked to the complex of ABB07_08465 [dasC] + ABB07_08470 [dasB] + ABB07_03765 [dasA]/ABB07_08475 [dasA] + ABB07_20720 [msmX]/ABB07_30075 [msmX] (relation type not given)
- Phospholipid is linked to the complex of ABB07_07425 [mlaF] + ABB07_07430 [mlaE]/ABB07_07435 [mlaE] + ABB07_07440 [mlaD] group (ABB07_07440 [mlaD], ABB07_07445 [mlaD], ABB07_07450 [mlaD], ABB07_07455 [mlaD], ABB07_07460 [mlaD], ABB07_07465 [mlaD]) (relation type not given)
- Coelichelin/Fe-enterobactin is linked to the complex of ABB07_24155 [desE] + ABB07_29610 [fepD] + ABB07_29620 [fepC] + ABB07_29615 [fepG] (relation type not given)
- D-Glucose/D-Mannose is linked to ABB07_20720 [msmX]/ABB07_30075 [msmX] (relation type not given)
- Adenosine/Inosine/Uridine is linked to the complex of ABB07_14500 [bmpA] + ABB07_14485 [nupC] + ABB07_14495 [nupA] + ABB07_14490 [nupB] (relation type not given)
- Zinc cation is linked to the complex of ABB07_25750 [znuC] + ABB07_25745 [znuB] + ABB07_25755 [znuA] (relation type not given)
- D-Xylose is linked to the complex of ABB07_08370 [xylG]/ABB07_37790 [xylG] + ABB07_08365 [xylH]/ABB07_37785 [xylH] + ABB07_08375 [xylF]/ABB07_18015 [xylF]/ABB07_37795 [xylF] (relation type not given)
- AI-2/D-Ribose/D-Xylose is linked to ABB07_03950 [rbsB] (relation type not given)
- Biotin is linked to ABB07_25025 [bioY] (relation type not given)
- D-Rhamnose is linked to the complex of ABB07_03400 [rhaT] + ABB07_03390 [rhaQ] + ABB07_03395 [rhaP] + ABB07_03385 [rhaS] (relation type not given)
- Biotin is linked to the complex of ABB07_26665 [ecfT] + ABB07_25025 [bioY] (relation type not given)

## Genes
- ABB07_01200: aliphatic sulfonate ABC transporter substrate-binding protein [K15553]
- ABB07_04550: ABC transporter substrate-binding protein [K15553]
- ABB07_07875: sulfate ABC transporter substrate-binding protein [K15553]
- ABB07_09735: nitrate ABC transporter substrate-binding protein [K15553]
- ABB07_16050: ABC transporter substrate-binding protein [K15553]
- ABB07_25015: ABC transporter substrate-binding protein [K15553]
- ABB07_01210: ABC transporter permease [K15554]
- ABB07_04545: ABC transporter permease [K15554]
- ABB07_07885: sulfate ABC transporter permease [K15554]
- ABB07_09740: ABC transporter permease [K15554]
- ABB07_16055: ABC transporter permease [K15554]
- ABB07_25010: ABC transporter permease [K15554]
- ABB07_01205: sulfonate ABC transporter ATP-binding protein [K15555; EC 7.6.2.14]
- ABB07_04540: mannosyltransferase [K15555; EC 7.6.2.14]
- ABB07_07880: sulfate ABC transporter ATP-binding protein [K15555; EC 7.6.2.14]
- ABB07_09745: mannosyltransferase [K15555; EC 7.6.2.14]
- ABB07_16060: ABC transporter ATP-binding protein [K15555; EC 7.6.2.14]
- ABB07_25005: sulfonate ABC transporter ATP-binding protein [K15555; EC 7.6.2.14]
- ABB07_31980: molybdate-binding protein [K02020]
- ABB07_31975: molybdate ABC transporter permease [K02018]
- ABB07_31970: ABC transporter ATP-binding protein [K02017; EC 7.3.2.5]
- ABB07_10800: ABC transporter substrate-binding protein [K02064]
- ABB07_10795: iron ABC transporter permease [K02063]
- ABB07_10790: iron ABC transporter ATP-binding protein [K02062; EC 7.6.2.15]
- ABB07_10630: ABC transporter substrate-binding protein [K11069]
- ABB07_10740: polyamine ABC transporter substrate-binding protein [K11069]
- ABB07_37325: ABC transporter substrate-binding protein [K11069]
- ABB07_10615: ABC transporter permease [K11070]
- ABB07_37315: ABC transporter permease [K11070]
- ABB07_10620: ABC transporter permease [K11071]
- ABB07_37320: ABC transporter permease [K11071]
- ABB07_10625: spermidine/putrescine ABC transporter ATP-binding protein [K11072; EC 7.6.2.11]
- ABB07_37310: spermidine/putrescine ABC transporter ATP-binding protein [K11072; EC 7.6.2.11]
- ABB07_14750: glycine/betaine ABC transporter substrate-binding protein [K02002]
- ABB07_36375: glycine/betaine ABC transporter substrate-binding protein [K02002]
- ABB07_14755: glycine/betaine ABC transporter permease [K02001]
- ABB07_36370: ABC transporter permease [K02001]
- ABB07_14760: glycine/betaine ABC transporter ATP-binding protein [K02000; EC 7.6.2.9]
- ABB07_36365: glycine/betaine ABC transporter ATP-binding protein [K02000; EC 7.6.2.9]
- ABB07_06835: hypothetical protein [K05845]
- ABB07_08090: glycine/betaine ABC transporter substrate-binding protein [K05845]
- ABB07_06825: hypothetical protein [K05846]
- ABB07_06830: hypothetical protein [K05846]
- ABB07_08095: ABC transporter permease [K05846]
- ABB07_08100: ABC transporter permease [K05846]
- ABB07_20720: sugar ABC transporter ATP-binding protein [K10112; EC 7.5.2.-]
- ABB07_30075: sugar ABC transporter ATP-binding protein [K10112; EC 7.5.2.-]
- ABB07_27165: sugar ABC transporter substrate-binding protein [K15770]
- ABB07_27170: ABC transporter permease [K15771]
- ABB07_27175: ABC transporter permease [K15772]
- ABB07_32010: ABC transporter substrate-binding protein [K10117]
- ABB07_32015: sugar ABC transporter permease [K10118]
- ABB07_32020: thiamine ABC transporter ATP-binding protein [K10119]
- ABB07_29025: sugar ABC transporter substrate-binding protein [K10227]
- ABB07_29020: sugar ABC transporter permease [K10228]
- ABB07_29015: mannitol ABC transporter permease [K10229]
- ABB07_23055: sugar ABC transporter substrate-binding protein [K10232]
- ABB07_28790: sugar ABC transporter substrate-binding protein [K10232]
- ABB07_23050: ABC transporter permease [K10233]
- ABB07_28795: ABC transporter permease [K10233]
- ABB07_23045: sugar ABC transporter permease [K10234]
- ABB07_28800: sugar ABC transporter permease [K10234]
- ABB07_10560: Tat pathway signal sequence domain protein [K17318]
- ABB07_10555: sugar ABC transporter ATPase [K17319]
- ABB07_10550: ABC transporter permease [K17320]
- ABB07_12855: ABC transporter substrate-binding protein [K10236]
- ABB07_28780: ABC transporter substrate-binding protein [K10236]
- ABB07_12850: sugar ABC transporter permease [K10237]
- ABB07_12845: sugar ABC transporter permease [K10238]
- ABB07_08395: sugar ABC transporter substrate-binding protein [K10200]
- ABB07_08390: ABC transporter permease [K10201]
- ABB07_08385: sugar ABC transporter permease [K10202]
- ABB07_23955: sugar-binding protein [K10240]
- ABB07_23950: ABC transporter permease [K10241]
- ABB07_23945: sugar ABC transporter permease [K10242]
- ABB07_03765: sugar transporter [K17329]
- ABB07_08475: sugar transporter [K17329]
- ABB07_08470: sugar ABC transporter permease [K17330]
- ABB07_08465: sugar ABC transporter permease [K17331]
- ABB07_03990: ABC transporter substrate-binding protein [K17244]
- ABB07_03985: ABC transporter permease [K17245]
- ABB07_03980: ABC transporter permease [K17246]
- ABB07_26280: sugar ABC transporter substrate-binding protein [K10546]
- ABB07_26270: sugar ABC transporter permease [K10547]
- ABB07_26275: ABC transporter ATP-binding protein [K10548; EC 7.5.2.-]
- ABB07_07440: mammalian cell entry protein [K02067]
- ABB07_07445: ABC transporter substrate-binding protein [K02067]
- ABB07_07450: ABC transporter substrate-binding protein [K02067]
- ABB07_07455: mammalian cell entry protein [K02067]
- ABB07_07460: mammalian cell entry protein [K02067]
- ABB07_07465: ABC transporter substrate-binding protein [K02067]
- ABB07_07430: ABC transporter permease [K02066]
- ABB07_07435: ABC transporter permease [K02066]
- ABB07_07425: ABC transporter ATP-binding protein [K02065]
- ABB07_14500: ABC transporter substrate-binding protein [K07335]
- ABB07_14490: sugar ABC transporter permease [K23535]
- ABB07_14485: ABC transporter permease [K23536]
- ABB07_14495: heme ABC transporter ATP-binding protein [K23537]
- ABB07_03950: ABC transporter substrate-binding protein [K10439]
- ABB07_08375: ABC transporter substrate-binding protein [K10543]
- ABB07_18015: ABC transporter substrate-binding protein [K10543]
- ABB07_37795: ABC transporter substrate-binding protein [K10543]
- ABB07_08365: ABC transporter permease [K10544]
- ABB07_37785: ABC transporter permease [K10544]
- ABB07_08370: sugar ABC transporter ATP-binding protein [K10545; EC 7.5.2.10]
- ABB07_37790: sugar ABC transporter ATP-binding protein [K10545; EC 7.5.2.10]
- ABB07_03385: sugar ABC transporter substrate-binding protein [K10559]
- ABB07_03395: ATPase [K10560]
- ABB07_03390: ATPase [K10561]
- ABB07_03400: D-ribose transporter ATP-binding protein [K10562; EC 7.5.2.-]
- ABB07_20260: phosphate-binding protein [K02040]
- ABB07_36875: phosphate-binding protein [K02040]
- ABB07_20265: phosphate ABC transporter permease [K02037]
- ABB07_20270: phosphate ABC transporter permease [K02038]
- pstB (ABB07_20275): phosphate ABC transporter ATP-binding protein [K02036; EC 7.3.2.1]
- ABB07_25560: hypothetical protein [K09969]
- ABB07_10035: glutamate-binding protein [K10005]
- ABB07_10040: glutamate ABC transporter permease [K10006]
- ABB07_10045: amino acid ABC transporter permease [K10007]
- ABB07_10030: glutamate ABC transporter ATP-binding protein [K10008; EC 7.4.2.1]
- ABB07_21305: lipoprotein [K01999]
- ABB07_28345: branched-chain amino acid ABC transporter substrate-binding protein [K01999]
- ABB07_28340: ABC transporter permease [K01997]
- ABB07_28335: branched-chain amino acid ABC transporter permease [K01998]
- ABB07_28330: branched-chain amino acid ABC transporter ATP-binding protein [K01995]
- ABB07_28325: amino acid ABC transporter ATPase [K01996]
- ABB07_30955: metal ABC transporter substrate-binding protein [K02073]
- ABB07_30950: ABC transporter permease [K02072]
- ABB07_30945: methionine ABC transporter ATP-binding protein [K02071]
- ABB07_13585: peptide ABC transporter substrate-binding protein [K15580]
- ABB07_13580: ABC transporter permease [K15581]
- ABB07_13575: peptide ABC transporter permease [K15582]
- ABB07_13570: methionine ABC transporter ATP-binding protein [K15583]
- ABB07_13565: peptide ABC transporter ATP-binding protein [K10823]
- ABB07_01175: ABC transporter substrate-binding protein [K13889]
- ABB07_01190: ABC transporter permease [K13890]
- ABB07_01185: peptide ABC transporter permease [K13891]
- ABB07_01180: peptide ABC transporter ATP-binding protein [K13892]
- ABB07_24155: ABC transporter substrate-binding protein [K25287]
- ABB07_29610: iron ABC transporter permease [K23186]
- ABB07_29615: membrane protein [K23187]
- ABB07_29620: ABC transporter [K23188; EC 7.2.2.17, 7.2.2.-]
- ABB07_25755: ABC transporter substrate-binding protein [K09815]
- ABB07_25745: ABC transporter [K09816]
- ABB07_25750: ABC transporter [K09817; EC 7.2.2.20]
- ABB07_25025: biotin biosynthesis protein BioY [K03523]
- ABB07_26665: cobalt ABC transporter permease [K16785]
- ABB07_04965: ABC transporter [K09692]
- ABB07_22985: ABC transporter [K09692]
- ABB07_04960: teichoic acid ABC transporter ATP-binding protein [K09693; EC 7.5.2.4]
- ABB07_22980: teichoic acid ABC transporter ATP-binding protein [K09693; EC 7.5.2.4]
- ABB07_27040: ABC transporter [K18233]
- ABB07_27045: ABC transporter [K18232]
- ABB07_23095: cell division protein FtsX [K09811]
- ABB07_23090: ABC transporter [K09812]
- ABB07_26025: multidrug ABC transporter ATPase [K18887]
- ABB07_26020: multidrug ABC transporter ATP-binding protein [K18888]
- ABB07_19360: ABC transporter [K16014]
